# Vesicle trafficking > post-Golgi trafficking > clathrin coated vesicle (CCV) machinery > TPLATE cargo co-adaptor complex > component TASH3

Organism: Salvia bowleyana
Source: MapMan bin assignment (PLAZA 5.0)

Genes assigned to this bin (1):
- SalBow5G2520

Identifier: 22.3.1.7.5
Parent bin: Vesicle trafficking > post-Golgi trafficking > clathrin coated vesicle (CCV) machinery > TPLATE cargo co-adaptor complex
